One subsystem of ecModel_batch (Yeast-Species-GEMs, ec_Naumovozyma_castellii_GEM), a genome-scale metabolic model of Naumovozyma castellii: 117 reactions and 18 genes.

1. acetyl-CoA C-acyltransferase (palmitoyl-CoA), EC 2.3.1.16
   3-oxooctadecanoyl-CoA + CoA -> acetyl-CoA + palmitoyl-CoA  (peroxisome)
   Genes: POT1

2. acyl-CoA oxidase (hexadecanoyl-CoA), EC 1.3.3.6
   oxygen + palmitoyl-CoA -> hexadec-2-enoyl-CoA + hydrogen peroxide  (peroxisome)
   Genes: POX1

3. fatty-acid--CoA ligase (hexadecanoate) (reversible), EC 6.2.1.3
   AMP + diphosphate + palmitoyl-CoA -> ATP + CoA + palmitate  (peroxisome)
   Genes: FAA2

4. fatty-acid--CoA ligase (hexadecanoate), EC 6.2.1.3
   ATP + CoA + palmitate -> AMP + diphosphate + palmitoyl-CoA  (peroxisome)
   Genes: FAA2

5. acetyl-CoA C-acyltransferase (tetracosanoyl-CoA), EC 2.3.1.16
   3-oxohexacosanoyl-CoA + CoA -> acetyl-CoA + tetracosanoyl-CoA  (peroxisome)
   Genes: POT1

6. acyl-CoA oxidase (tetracosanoyl-CoA), EC 1.3.3.6
   oxygen + tetracosanoyl-CoA -> hydrogen peroxide + trans-tetracos-2-enoyl-CoA  (peroxisome)
   Genes: POX1

7. acetyl-CoA C-acyltransferase (myristoyl-CoA), EC 2.3.1.16
   3-oxopalmitoyl-CoA + CoA -> acetyl-CoA + myristoyl-CoA  (peroxisome)
   Genes: POT1

8. acyl-CoA oxidase (tetradecanoyl-CoA), EC 1.3.3.6
   myristoyl-CoA + oxygen -> hydrogen peroxide + trans-tetradec-2-enoyl-CoA  (peroxisome)
   Genes: POX1

9. fatty-acid--CoA ligase (tetradecanoate) (reversible), EC 6.2.1.3
   AMP + diphosphate + myristoyl-CoA -> ATP + CoA + myristate  (peroxisome)
   Genes: FAA2

10. fatty-acid--CoA ligase (tetradecanoate), EC 6.2.1.3
   ATP + CoA + myristate -> AMP + diphosphate + myristoyl-CoA  (peroxisome)
   Genes: FAA2

11. acetyl-CoA C-acyltransferase (lauroyl-CoA), EC 2.3.1.16
   3-oxotetradecanoyl-CoA + CoA -> acetyl-CoA + lauroyl-CoA  (peroxisome)
   Genes: POT1

12. acyl-CoA oxidase (dodecanoyl-CoA), EC 1.3.3.6
   lauroyl-CoA + oxygen -> hydrogen peroxide + trans-dodec-2-enoyl-CoA  (peroxisome)
   Genes: POX1

13. fatty-acid--CoA ligase (dodecanoate) (reversible), EC 6.2.1.3
   AMP + diphosphate + lauroyl-CoA -> ATP + CoA + laurate  (peroxisome)
   Genes: FAA2

14. fatty-acid--CoA ligase (dodecanoate), EC 6.2.1.3
   ATP + CoA + laurate -> AMP + diphosphate + lauroyl-CoA  (peroxisome)
   Genes: FAA2

15. acetyl-CoA C-acyltransferase (octanoyl-CoA), EC 2.3.1.16
   3-oxodecanoyl-CoA + CoA -> acetyl-CoA + octanoyl-CoA  (peroxisome)
   Genes: POT1

16. acyl-CoA oxidase (octanoyl-CoA), EC 1.3.3.6
   octanoyl-CoA + oxygen -> hydrogen peroxide + trans-oct-2-enoyl-CoA  (peroxisome)
   Genes: POX1

17. fatty-acid--CoA ligase (octanoate) (reversible), EC 6.2.1.3
   AMP + diphosphate + octanoyl-CoA -> ATP + CoA + octanoate  (peroxisome)
   Genes: FAA2

18. fatty-acid--CoA ligase (octanoate), EC 6.2.1.3
   ATP + CoA + octanoate -> AMP + diphosphate + octanoyl-CoA  (peroxisome)
   Genes: FAA2

19. acetyl-CoA C-acyltransferase (decanoyl-CoA), EC 2.3.1.16
   3-oxolauroyl-CoA + CoA -> acetyl-CoA + decanoyl-CoA  (peroxisome)
   Genes: POT1

20. acyl-CoA oxidase (decanoyl-CoA), EC 1.3.3.6
   decanoyl-CoA + oxygen -> hydrogen peroxide + trans-dec-2-enoyl-CoA  (peroxisome)
   Genes: POX1

21. fatty-acid--CoA ligase (decanoate) (reversible), EC 6.2.1.3
   AMP + decanoyl-CoA + diphosphate -> ATP + CoA + decanoate  (peroxisome)
   Genes: FAA2

22. fatty-acid--CoA ligase (decanoate), EC 6.2.1.3
   ATP + CoA + decanoate -> AMP + decanoyl-CoA + diphosphate  (peroxisome)
   Genes: FAA2

23. acyl-CoA oxidase (hexacosanoyl-CoA), EC 1.3.3.6
   hexacosanoyl-CoA + oxygen -> hydrogen peroxide + trans-hexacos-2-enoyl-CoA  (peroxisome)
   Genes: POX1

24. mitochondrial alcohol dehydrogenase, EC 1.1.1.1
   acetaldehyde + H+ + NADH -> ethanol + NAD  (mitochondrion)
   Genes: ADH3

25. aldehyde dehydrogenase (2-methylbutanol, NAD), EC 1.1.1.1
   2-methylbutanal + H+ + NADH -> 2-methylbutanol + NAD  (mitochondrion)
   Genes: ADH3

26. aldehyde dehydrogenase (2-phenylethanol, NAD), EC 1.1.1.1
   H+ + NADH + phenylacetaldehyde -> 2-phenylethanol + NAD  (mitochondrion)
   Genes: ADH3

27. aldehyde dehydrogenase (acetylaldehyde, NAD), EC 1.2.1.5
   acetaldehyde + H2O + NAD -> acetate + 2 H+ + NADH  (mitochondrion)
   Genes: ALD4

28. aldehyde dehydrogenase (acetylaldehyde, NADP), EC 1.2.1.5
   acetaldehyde + H2O + NADP(+) -> acetate + 2 H+ + NADPH  (mitochondrion)
   Genes: ALD5 or ALD4

29. aldehyde dehydrogenase (indole-3-acetaldehyde, NAD), EC 1.2.1.5
   H2O + indol-3-ylacetaldehyde + NAD -> 2 H+ + indole-3-acetate + NADH  (mitochondrion)
   Genes: ALD4

30. aldehyde dehydrogenase (indole-3-acetaldehyde, NADP), EC 1.2.1.5
   H2O + indol-3-ylacetaldehyde + NADP(+) -> 2 H+ + indole-3-acetate + NADPH  (mitochondrion)
   Genes: ALD5 or ALD4

31. aldehyde dehydrogenase (isoamyl alcohol, NAD), EC 1.1.1.1
   3-methylbutanal + H+ + NADH -> isoamylol + NAD  (mitochondrion)
   Genes: ADH3

32. aldehyde dehydrogenase (isobutyl alcohol, NAD), EC 1.1.1.1
   H+ + isobutyraldehyde + NADH -> isobutanol + NAD  (mitochondrion)
   Genes: ADH3

33. aldehyde dehydrogenase (tryptophol, NAD), EC 1.1.1.1
   H+ + indol-3-ylacetaldehyde + NADH -> NAD + tryptophol  (mitochondrion)
   Genes: ADH3

34. Aminobutyraldehyde dehydrogenase, EC 1.2.1.5
   4-aminobutanal + H2O + NAD -> gamma-aminobutyrate + 2 H+ + NADH  (mitochondrion)
   Genes: ALD4

35. N-formyltyrosine oxidase, EC 1.14.14.-
   H+ + 2 N-formyl-L-tyrosine + NADPH -> N,N'-diformyldityrosine + NADP(+)  (cytoplasm)
   Genes: DIT2 and DIT1

36. aldehyde dehydrogenase (acetaldehyde, NADP), EC 1.2.1.4
   acetaldehyde + H2O + NADP(+) -> acetate + 2 H+ + NADPH  (cytoplasm)
   Genes: ALD6

37. aldehyde dehydrogenase (indole-3-acetaldehyde, NADP), EC 1.2.1.4
   H2O + indol-3-ylacetaldehyde + NADP(+) -> 2 H+ + indole-3-acetate + NADPH  (cytoplasm)
   Genes: ALD6

38. phytoceramidase, EC 1.14.14.-
   cerotic acid + phytosphingosine -> ceramide-2 (C26)  (endoplasmic reticulum)
   Genes: DIT2

39. acetyl-CoA C-acyltransferase (acetyl-CoA), EC 2.3.1.16
   CoA + acetoacetyl-CoA -> 2 acetyl-CoA  (peroxisome)
   Genes: POT1

40. acetyl-CoA C-acyltransferase (butanoyl-CoA), EC 2.3.1.16
   CoA + 3-oxohexanoyl-CoA -> acetyl-CoA + butanoyl-CoA  (peroxisome)
   Genes: POT1

41. acyl-CoA oxidase (butanoyl-CoA), EC 1.3.3.6
   oxygen + butanoyl-CoA -> hydrogen peroxide + but-2-enoyl-CoA  (peroxisome)
   Genes: POX1

42. acetyl-CoA C-acyltransferase (hexanoyl-CoA), EC 2.3.1.16
   CoA + 3-oxooctanoyl-CoA -> acetyl-CoA + hexanoyl-CoA  (peroxisome)
   Genes: POT1

43. acyl-CoA oxidase (hexanoyl-CoA), EC 1.3.3.6
   oxygen + hexanoyl-CoA -> hydrogen peroxide + trans-hex-2-enoyl-CoA  (peroxisome)
   Genes: POX1

44. acetyl-CoA C-acyltransferase (stearoyl-CoA), EC 2.3.1.16
   CoA + 3-oxoicosanoyl-CoA -> acetyl-CoA + stearoyl-CoA  (peroxisome)
   Genes: POT1

45. acyl-CoA oxidase (octadecanoyl-CoA), EC 1.3.3.6
   oxygen + stearoyl-CoA -> hydrogen peroxide + trans-octadec-2-enoyl-CoA  (peroxisome)
   Genes: POX1

46. fatty-acid--CoA ligase (octadecanoate), peroxisome (reversible), EC 6.2.1.3
   AMP + diphosphate + stearoyl-CoA -> ATP + CoA + stearate  (peroxisome)
   Genes: FAA2

47. fatty-acid--CoA ligase (octadecanoate), peroxisome, EC 6.2.1.3
   ATP + CoA + stearate -> AMP + diphosphate + stearoyl-CoA  (peroxisome)
   Genes: FAA2

48. acetyl-CoA C-acyltransferase (icosanoyl-CoA), EC 2.3.1.16
   CoA + 3-oxodocosanoyl-CoA -> acetyl-CoA + icosanoyl-CoA  (peroxisome)
   Genes: POT1

49. acyl-CoA oxidase (icosanoyl-CoA), EC 1.3.3.6
   oxygen + icosanoyl-CoA -> hydrogen peroxide + trans-icos-2-enoyl-CoA  (peroxisome)
   Genes: POX1

50. acetyl-CoA C-acyltransferase (docosanoyl-CoA), EC 2.3.1.16
   CoA + 3-oxotetracosanoyl-CoA -> acetyl-CoA + docosanoyl-CoA  (peroxisome)
   Genes: POT1

51. acyl-CoA oxidase (docosanoyl-CoA), EC 1.3.3.6
   oxygen + docosanoyl-CoA -> hydrogen peroxide + trans-docos-2-enoyl-CoA  (peroxisome)
   Genes: POX1

52. acetyl-CoA C-acyltransferase (cis-tetradec-7-enoyl-CoA), EC 2.3.1.16
   CoA + 3-oxo-cis-hexadec-9-enoyl-CoA -> acetyl-CoA + cis-tetradec-7-enoyl-CoA  (peroxisome)
   Genes: POT1

53. acyl-CoA oxidase (cis-tetradec-7-enoyl-CoA), EC 1.3.3.6
   oxygen + cis-tetradec-7-enoyl-CoA -> hydrogen peroxide + trans-2,cis-7-tetradecadienoyl-CoA  (peroxisome)
   Genes: POX1

54. acetyl-CoA C-acyltransferase (cis-dodec-5-enoyl-CoA), EC 2.3.1.16
   CoA + 3-oxo-cis-tetradec-7-enoyl-CoA -> acetyl-CoA + cis-dodec-5-enoyl-CoA  (peroxisome)
   Genes: POT1

55. acyl-CoA oxidase (cis-dodec-5-enoyl-CoA), EC 1.3.3.6
   oxygen + cis-dodec-5-enoyl-CoA -> hydrogen peroxide + trans-2,cis-5-dodecadienoyl-CoA  (peroxisome)
   Genes: POX1

56. delta3,delta2-enoyl-CoA isomerase (trans-2,cis-5-dodecadienoyl-CoA) (No1)
   trans-2,cis-5-dodecadienoyl-CoA [peroxisome] + 1.0443e-06 prot_G0VE89 [cytoplasm] -> trans-3,cis-5-dodecadienoyl-CoA [peroxisome]
   Genes: ECI1

57. acetyl-CoA C-acyltransferase (cis-dec-3-enoyl-CoA), EC 2.3.1.16
   CoA + 3-oxo-cis-dodec-5-enoyl-CoA -> acetyl-CoA + cis-dec-3-enoyl-CoA  (peroxisome)
   Genes: POT1

58. delta3,delta2-enoyl-CoA isomerase (cis-dec-3-enoyl-CoA) (No1)
   cis-dec-3-enoyl-CoA [peroxisome] + 1.0443e-06 prot_G0VE89 [cytoplasm] -> trans-dec-2-enoyl-CoA [peroxisome]
   Genes: ECI1

59. acetyl-CoA C-acyltransferase (cis-hexadec-7-enoyl-CoA), EC 2.3.1.16
   CoA + 3-oxo-cis-octadec-9-enoyl-CoA -> acetyl-CoA + cis-hexadec-7-enoyl-CoA  (peroxisome)
   Genes: POT1

60. acyl-CoA oxidase (cis-hexadec-7-enoyl-CoA), EC 1.3.3.6
   oxygen + cis-hexadec-7-enoyl-CoA -> hydrogen peroxide + trans-2,cis-7-hexadecadienoyl-CoA  (peroxisome)
   Genes: POX1

61. acetyl-CoA C-acyltransferase (cis-tetradec-5-enoyl-CoA), EC 2.3.1.16
   CoA + 3-oxo-cis-hexadec-7-enoyl-CoA -> acetyl-CoA + cis-tetradec-5-enoyl-CoA  (peroxisome)
   Genes: POT1

62. acyl-CoA oxidase (cis-tetradec-5-enoyl-CoA), EC 1.3.3.6
   oxygen + cis-tetradec-5-enoyl-CoA -> hydrogen peroxide + trans-2,cis-5-tetradecadienoyl-CoA  (peroxisome)
   Genes: POX1

63. delta3,delta2-enoyl-CoA isomerase (trans-2,cis-5-tetradecadienoyl-CoA) (No1)
   trans-2,cis-5-tetradecadienoyl-CoA [peroxisome] + 1.0443e-06 prot_G0VE89 [cytoplasm] -> trans-3,cis-5-tetradecadienoyl-CoA [peroxisome]
   Genes: ECI1

64. acetyl-CoA C-acyltransferase (cis-dodec-3-enoyl-CoA), EC 2.3.1.16
   CoA + 3-oxo-cis-tetradec-5-enoyl-CoA -> acetyl-CoA + cis-dodec-3-enoyl-CoA  (peroxisome)
   Genes: POT1

65. delta3,delta2-enoyl-CoA isomerase (cis-dodec-3-enoyl-CoA) (No1)
   cis-dodec-3-enoyl-CoA [peroxisome] + 1.0443e-06 prot_G0VE89 [cytoplasm] -> trans-dodec-2-enoyl-CoA [peroxisome]
   Genes: ECI1

66. aldehyde dehydrogenase (2-methylbutanol, NAD) (No1)
   2-methylbutanal + H+ + NADH + 8.0515e-06 prot_G0V924 -> 2-methylbutanol + NAD  (cytoplasm)
   Genes: SFA1

67. aldehyde dehydrogenase (2-phenylethanol, NAD) (No1)
   H+ + NADH + phenylacetaldehyde + 8.0515e-06 prot_G0V924 -> 2-phenylethanol + NAD  (cytoplasm)
   Genes: SFA1

68. aldehyde dehydrogenase (isoamyl alcohol, NAD) (No1)
   3-methylbutanal + H+ + NADH + 8.0515e-06 prot_G0V924 -> isoamylol + NAD  (cytoplasm)
   Genes: SFA1

69. aldehyde dehydrogenase (isobutyl alcohol, NAD) (No1)
   H+ + isobutyraldehyde + NADH + 8.0515e-06 prot_G0V924 -> isobutanol + NAD  (cytoplasm)
   Genes: SFA1

70. aldehyde dehydrogenase (tryptophol, NAD) (No1)
   H+ + indol-3-ylacetaldehyde + NADH + 8.0515e-06 prot_G0V924 -> NAD + tryptophol  (cytoplasm)
   Genes: SFA1

71. formaldehyde dehydrogenase (No1)
   formaldehyde + glutathione + NAD + 3.1458e-06 prot_G0V924 -> H+ + NADH + S-formylglutathione  (cytoplasm)
   Genes: SFA1

72. delta3,delta2-enoyl-CoA isomerase (trans-dodec-3-enoyl-CoA) (No1)
   trans-dodec-3-enoyl-CoA [peroxisome] + 1.0443e-06 prot_G0VE89 [cytoplasm] -> trans-dodec-2-enoyl-CoA [peroxisome]
   Genes: ECI1

73. delta3,delta2-enoyl-CoA isomerase (trans-tetradec-3-enoyl-CoA) (No1)
   trans-tetradec-3-enoyl-CoA [peroxisome] + 1.0443e-06 prot_G0VE89 [cytoplasm] -> trans-tetradec-2-enoyl-CoA [peroxisome]
   Genes: ECI1

74. acetyl-CoA C-acetyltransferase, EC 2.3.1.9
   2 acetyl-CoA -> acetoacetyl-CoA + CoA  (cytoplasm)
   Genes: ERG10

75. acetyl-CoA C-acetyltransferase (reversible), EC 2.3.1.9
   acetoacetyl-CoA + CoA -> 2 acetyl-CoA  (cytoplasm)
   Genes: ERG10

76. acetyl-CoA C-acetyltransferase, EC 2.3.1.9
   2 acetyl-CoA -> acetoacetyl-CoA + CoA  (mitochondrion)
   Genes: ERG10

77. acetyl-CoA C-acetyltransferase (reversible), EC 2.3.1.9
   acetoacetyl-CoA + CoA -> 2 acetyl-CoA  (mitochondrion)
   Genes: ERG10

78. alcohol dehydrogenase (ethanol to acetaldehyde), EC 1.1.1.1
   ethanol + NAD -> acetaldehyde + H+ + NADH  (cytoplasm)
   Genes: ADH2

79. alcohol dehydrogenase, (acetaldehyde to ethanol), EC 1.1.1.1
   acetaldehyde + H+ + NADH -> ethanol + NAD  (cytoplasm)
   Genes: ADH5 or ADH1

80. fatty-acid--CoA ligase (dodecanoate), ER membrane, EC 6.2.1.3
   CoA + ATP + laurate -> lauroyl-CoA + AMP + diphosphate  (endoplasmic reticulum membrane)
   Genes: FAA1

81. fatty-acid--CoA ligase (dodecanoate), ER membrane (reversible), EC 6.2.1.3
   lauroyl-CoA + AMP + diphosphate -> CoA + ATP + laurate  (endoplasmic reticulum membrane)
   Genes: FAA1

82. fatty-acid--CoA ligase (tetradecanoate), ER membrane, EC 6.2.1.3
   CoA + ATP + myristate -> myristoyl-CoA + AMP + diphosphate  (endoplasmic reticulum membrane)
   Genes: FAA4 or FAA1

83. fatty-acid--CoA ligase (tetradecanoate), ER membrane (reversible), EC 6.2.1.3
   myristoyl-CoA + AMP + diphosphate -> CoA + ATP + myristate  (endoplasmic reticulum membrane)
   Genes: FAA4 or FAA1

84. fatty-acid--CoA ligase (hexadecanoate), ER membrane, EC 6.2.1.3
   CoA + ATP + palmitate -> palmitoyl-CoA + AMP + diphosphate  (endoplasmic reticulum membrane)
   Genes: FAA4 or FAA1

85. fatty-acid--CoA ligase (hexadecanoate), ER membrane (reversible), EC 6.2.1.3
   palmitoyl-CoA + AMP + diphosphate -> CoA + ATP + palmitate  (endoplasmic reticulum membrane)
   Genes: FAA4 or FAA1

86. fatty-acid--CoA ligase (hexadecenoate), ER membrane, EC 6.2.1.3
   CoA + ATP + palmitoleate -> palmitoleoyl-CoA(4-) + AMP + diphosphate  (endoplasmic reticulum membrane)
   Genes: FAA4 or FAA1

87. fatty-acid--CoA ligase (hexadecenoate), ER membrane (reversible), EC 6.2.1.3
   palmitoleoyl-CoA(4-) + AMP + diphosphate -> CoA + ATP + palmitoleate  (endoplasmic reticulum membrane)
   Genes: FAA4 or FAA1

88. fatty-acid--CoA ligase (octadecanoate), ER membrane, EC 6.2.1.3
   CoA + ATP + stearate -> stearoyl-CoA + AMP + diphosphate  (endoplasmic reticulum membrane)
   Genes: FAA4 or FAA1

89. fatty-acid--CoA ligase (octadecanoate), ER membrane (reversible), EC 6.2.1.3
   stearoyl-CoA + AMP + diphosphate -> CoA + ATP + stearate  (endoplasmic reticulum membrane)
   Genes: FAA4 or FAA1

90. fatty-acid--CoA ligase (octadecenoate), ER membrane, EC 6.2.1.3
   CoA + ATP + oleate -> oleoyl-CoA + AMP + diphosphate  (endoplasmic reticulum membrane)
   Genes: FAA4 or FAA1

91. fatty-acid--CoA ligase (octadecenoate), ER membrane (reversible), EC 6.2.1.3
   oleoyl-CoA + AMP + diphosphate -> CoA + ATP + oleate  (endoplasmic reticulum membrane)
   Genes: FAA4 or FAA1

92. fatty-acid--CoA ligase (dodecanoate), lipid particle, EC 6.2.1.3
   CoA + ATP + laurate -> diphosphate + AMP + lauroyl-CoA  (lipid particle)
   Genes: FAA1

93. fatty-acid--CoA ligase (dodecanoate), lipid particle (reversible), EC 6.2.1.3
   diphosphate + AMP + lauroyl-CoA -> CoA + ATP + laurate  (lipid particle)
   Genes: FAA1

94. fatty-acid--CoA ligase (tetradecanoate), lipid particle, EC 6.2.1.3
   CoA + ATP + myristate -> diphosphate + AMP + myristoyl-CoA  (lipid particle)
   Genes: FAA4 or FAA1

95. fatty-acid--CoA ligase (tetradecanoate), lipid particle (reversible), EC 6.2.1.3
   diphosphate + AMP + myristoyl-CoA -> CoA + ATP + myristate  (lipid particle)
   Genes: FAA4 or FAA1

96. fatty-acid--CoA ligase (hexadecanoate), lipid particle, EC 6.2.1.3
   CoA + ATP + palmitate -> diphosphate + AMP + palmitoyl-CoA  (lipid particle)
   Genes: FAA4 or FAA1

97. fatty-acid--CoA ligase (hexadecanoate), lipid particle (reversible), EC 6.2.1.3
   diphosphate + AMP + palmitoyl-CoA -> CoA + ATP + palmitate  (lipid particle)
   Genes: FAA4 or FAA1

98. fatty-acid--CoA ligase (hexadecenoate), lipid particle, EC 6.2.1.3
   CoA + ATP + palmitoleate -> diphosphate + AMP + palmitoleoyl-CoA(4-)  (lipid particle)
   Genes: FAA4 or FAA1

99. fatty-acid--CoA ligase (hexadecenoate), lipid particle (reversible), EC 6.2.1.3
   diphosphate + AMP + palmitoleoyl-CoA(4-) -> CoA + ATP + palmitoleate  (lipid particle)
   Genes: FAA4 or FAA1

100. fatty-acid--CoA ligase (octadecanoate), lipid particle, EC 6.2.1.3
   CoA + ATP + stearate -> diphosphate + AMP + stearoyl-CoA  (lipid particle)
   Genes: FAA4 or FAA1

101. fatty-acid--CoA ligase (octadecanoate), lipid particle (reversible), EC 6.2.1.3
   diphosphate + AMP + stearoyl-CoA -> CoA + ATP + stearate  (lipid particle)
   Genes: FAA4 or FAA1

102. fatty-acid--CoA ligase (octadecenoate), lipid particle, EC 6.2.1.3
   CoA + ATP + oleate -> diphosphate + AMP + oleoyl-CoA  (lipid particle)
   Genes: FAA4 or FAA1

103. fatty-acid--CoA ligase (octadecenoate), lipid particle (reversible), EC 6.2.1.3
   diphosphate + AMP + oleoyl-CoA -> CoA + ATP + oleate  (lipid particle)
   Genes: FAA4 or FAA1

104. fatty-acid--CoA ligase (hexadecenoate), peroxisome, EC 6.2.1.3
   ATP + CoA + palmitoleate -> AMP + diphosphate + palmitoleoyl-CoA(4-)  (peroxisome)
   Genes: FAA2

105. acyl-CoA oxidase (palmitoleoyl-CoA), EC 1.3.3.6
   oxygen + palmitoleoyl-CoA(4-) -> hydrogen peroxide + trans-2,cis-9-hexadecadienoyl-CoA  (peroxisome)
   Genes: POX1

106. fatty-acid--CoA ligase (hexadecenoate), peroxisome (reversible), EC 6.2.1.3
   AMP + diphosphate + palmitoleoyl-CoA(4-) -> ATP + CoA + palmitoleate  (peroxisome)
   Genes: FAA2

107. fatty-acid--CoA ligase (octadecenoate), peroxisome, EC 6.2.1.3
   ATP + CoA + oleate -> AMP + diphosphate + oleoyl-CoA  (peroxisome)
   Genes: FAA2

108. acyl-CoA oxidase (oleoyl-CoA), EC 1.3.3.6
   oleoyl-CoA + oxygen -> hydrogen peroxide + trans-2,cis-9-octadecadienoyl-CoA  (peroxisome)
   Genes: POX1

109. fatty-acid--CoA ligase (octadecenoate), peroxisome (reversible), EC 6.2.1.3
   AMP + diphosphate + oleoyl-CoA -> ATP + CoA + oleate  (peroxisome)
   Genes: FAA2

110. fatty-acid--CoA ligase (arachidate), cell envelope, EC 6.2.1.3
   ATP + CoA + arachidate -> AMP + diphosphate + icosanoyl-CoA  (cell envelope)
   Genes: FAA3

111. fatty-acid--CoA ligase (arachidate), cell envelope (reversible), EC 6.2.1.3
   AMP + diphosphate + icosanoyl-CoA -> ATP + CoA + arachidate  (cell envelope)
   Genes: FAA3

112. fatty-acid--CoA ligase (behenate), cell envelope, EC 6.2.1.3
   ATP + CoA + behenate -> AMP + diphosphate + docosanoyl-CoA  (cell envelope)
   Genes: FAA3

113. fatty-acid--CoA ligase (behenate), cell envelope (reversible), EC 6.2.1.3
   AMP + diphosphate + docosanoyl-CoA -> ATP + CoA + behenate  (cell envelope)
   Genes: FAA3

114. fatty-acid--CoA ligase (lignoceric acid), cell envelope, EC 6.2.1.3
   ATP + CoA + lignoceric acid -> AMP + diphosphate + tetracosanoyl-CoA  (cell envelope)
   Genes: FAA3

115. fatty-acid--CoA ligase (lignoceric acid), cell envelope (reversible), EC 6.2.1.3
   AMP + diphosphate + tetracosanoyl-CoA -> ATP + CoA + lignoceric acid  (cell envelope)
   Genes: FAA3

116. fatty-acid--CoA ligase (cerotic acid), cell envelope, EC 6.2.1.3
   ATP + CoA + cerotic acid -> AMP + diphosphate + hexacosanoyl-CoA  (cell envelope)
   Genes: FAA3

117. fatty-acid--CoA ligase (cerotic acid), cell envelope (reversible), EC 6.2.1.3
   AMP + diphosphate + hexacosanoyl-CoA -> ATP + CoA + cerotic acid  (cell envelope)
   Genes: FAA3

Genes: POT1, ERG10, POX1, ADH2, ADH3, ALD6, ALD4, ALD5, FAA2, DIT2, DIT1, ADH5, ADH1, FAA1, FAA4, FAA3, SFA1, ECI1

Subsystem: Fatty acid degradation